Protein processing in endoplasmic reticulum - Methylophaga frappieri
KEGG pathway mec04141
Organism: Methylophaga frappieri (Prokaryotes > Bacteria > other Gammaproteobacteria > Methylophaga)
Projected from a reference pathway through KEGG orthologs, so not all of it need apply to this organism.
Only part of this genome's gene assignments is listed here.
Class: Genetic Information Processing > Folding, sorting and degradation

The endoplasmic reticulum (ER) is a subcellular organelle where proteins are folded with the help of lumenal chaperones. Newly synthesized peptides enter the ER via the sec61 pore and are glycosylated. Correctly folded proteins are packaged into transport vesicles that shuttle them to the Golgi complex. Misfolded proteins are retained within the ER lumen in complex with molecular chaperones. Proteins that are terminally misfolded bind to BiP and are directed toward degradation through the proteasome in a process called ER-associated degradation (ERAD). Accumulation of misfolded proteins in the ER causes ER stress and activates a signaling pathway called the unfolded protein response (UPR). In certain severe situations, however, the protective mechanisms activated by the UPR are not sufficient to restore normal ER function and cells die by apoptosis.

[Genes]
Q7C_1141: molecular chaperone HtpG [K04079]
Q7C_255: HSP20 family protein [K13993]
